One subsystem of EMBL GEMs Lysobacter spongiicola DSM 21749, a genome-scale metabolic model of Lysobacter spongiicola DSM 21749: 11 reactions and 37 genes.
The model file names no subsystems; reactions are grouped by the subsystem or pathway that their identifiers have in BiGG, VMH, KEGG or MetaCyc, so a group may be only a fragment of its pathway.

1. ATP synthase (four protons for one ATP) (periplasm), EC 3.6.3.14
   ADP [cytosol] + Phosphate [cytosol] + 4 H+ [periplasm] → ATP [cytosol] + 3 H+ [cytosol] + H2O [cytosol]
   Genes: WP_078758292.1 and WP_078758293.1 and WP_078758294.1 and WP_078758295.1 and WP_078758296.1 and WP_078758297.1 and WP_078758298.1 and WP_078758299.1

2. Cytochrome oxidase bd (ubiquinol-8: 2 protons) (periplasm)
   2 H+ [cytosol] + 0.5 O2 [cytosol] + Ubiquinol-8 [cytosol] → H2O [cytosol] + Ubiquinone-8 [cytosol] + 2 H+ [periplasm]
   Genes: WP_078759118.1 and WP_078759125.1

3. Glucose dehydrogenase (ubiquinone-8 as acceptor) (periplasm)
   Ubiquinone-8 [cytosol] + D-Glucose [periplasm] + H2O [periplasm] → Ubiquinol-8 [cytosol] + D-Gluconate [periplasm] + H+ [periplasm]
   Genes: WP_078757969.1 or WP_078759323.1

4. NADH dehydrogenase (menaquinone-8 & 0 protons)
   H+ + Menaquinone 8 + NADH → Menaquinol 8 + NAD+  (cytosol)
   Genes: WP_078758500.1

5. NADH dehydrogenase (ubiquinone-8 )
   H+ + NADH + Ubiquinone-8 → NAD+ + Ubiquinol-8  (cytosol)
   Genes: WP_078756851.1 or WP_078757429.1

6. NADPH Quinone Reductase (Menaquinone-8)
   H+ + Menaquinone 8 + NADPH → Menaquinol 8 + NADP+  (cytosol)
   Genes: WP_078758500.1

7. NAD transhydrogenase, EC 1.6.1.3
   NAD+ + NADPH → NADH + NADP+  (cytosol)
   Genes: WP_078758489.1 and WP_078758492.1 and WP_078758493.1

8. Pyruvate oxidase
   H2O + Pyruvate + Ubiquinone-8 → Acetate + CO2 + Ubiquinol-8  (cytosol)
   Genes: WP_078758566.1

9. Thioredoxin reductase (NADPH), EC 1.8.1.9
   H+ + NADPH + Oxidized thioredoxin → NADP+ + Reduced thioredoxin  (cytosol)
   Genes: WP_078756703.1 or WP_078756940.1 or WP_078757296.1 or WP_078757842.1 or WP_078758481.1 or (WP_078756940.1 and WP_078757296.1) or (WP_078756940.1 and WP_078757902.1) or (WP_078756940.1 and WP_078757930.1)

10. CYO1b
   0.5 O2 + 2 Ferrocytochrome c C42H53FeN8O6S2 → H2O + 2 Ferricytochrome c  (cytosol)
   Genes: (WP_078758264.1 and WP_078758265.1 and WP_078758266.1 and WP_078758267.1) or (WP_078758810.1 and WP_078758811.1 and WP_078758812.1 and WP_078758813.1)

11. CYO1 KT
   2 H+ [cytosol] + Ubiquinol-8 [cytosol] + 2 Ferricytochrome c [cytosol] → Ubiquinone-8 [cytosol] + 2 H+ [periplasm] + 2 Ferrocytochrome c C42H53FeN8O6S2 [cytosol]
   Genes: WP_078757643.1 and WP_078757644.1 and WP_078757645.1

Subsystem: Oxidative Phosphorylation